# Glutathione metabolism - Lysobacter antibioticus ATCC 29479
KEGG pathway laq00480
Organism: Lysobacter antibioticus ATCC 29479 (Prokaryotes > Bacteria > other Gammaproteobacteria > Lysobacter)
The steps and any description are KEGG's general ones. This genome's genes are matched to them by orthology.
Class: Metabolism > Metabolism of other amino acids

## Glutathione biosynthesis, glutamate => glutathione (module M00118, complete in this genome)
Step 1: L-Glutamate => gamma-L-Glutamyl-L-cysteine. ATP + L-Glutamate + L-Cysteine <=> ADP + Orthophosphate + gamma-L-Glutamyl-L-cysteine (R00894, EC 6.3.2.2). Catalysed by glutamate---cysteine ligase: GLA29479_5020; glutamate---cysteine ligase / carboxylate-amine ligase: GLA29479_112.
Step 2: gamma-L-Glutamyl-L-cysteine => Glutathione. ATP + gamma-L-Glutamyl-L-cysteine + Glycine <=> ADP + Orthophosphate + Glutathione (R00497, EC 6.3.2.3). Catalysed by glutathione synthase: gshB (GLA29479_4691).

## Further reactions
* 5-Oxoproline => L-Glutamate. ATP + 5-Oxoproline + 2 H2O <=> ADP + Orthophosphate + L-Glutamate (R00251, EC 3.5.2.9). Catalysed by 5-oxoprolinase (ATP-hydrolysing) subunit A: GLA29479_1417; 5-oxoprolinase (ATP-hydrolysing) subunit C: GLA29479_1414.
* NADPH + Glutathione disulfide => NADP+ + Glutathione. 2 Glutathione + NADP+ <=> Glutathione disulfide + NADPH + H+ (R00115, EC 1.8.1.7). Catalysed by glutathione reductase (NADPH): gor (GLA29479_878).
* Glutathione => Glutathione disulfide. Hydrogen peroxide + 2 Glutathione <=> Glutathione disulfide + 2 H2O (R00274, EC 1.11.1.9). Catalysed by glutathione peroxidase: GLA29479_1673, GLA29479_1131.
* Glutathione => Cys-Gly + L-Glutamate. Glutathione + H2O <=> Cys-Gly + L-Glutamate (R00494, EC 3.4.19.13). Catalysed by gamma-glutamyltranspeptidase / glutathione hydrolase: ggt (GLA29479_509), ggt (GLA29479_3238).
* Cys-Gly => Glycine + L-Cysteine. Cys-Gly + H2O <=> L-Cysteine + Glycine (R00899, EC 3.4.11.1, 3.4.11.2). Catalysed by leucyl aminopeptidase: GLA29479_3045, pepA (GLA29479_4322); aminopeptidase N: GLA29479_936.
* Glutathione + L-Amino acid => (5-L-Glutamyl)-L-amino acid + Cys-Gly. Glutathione + L-Amino acid <=> Cys-Gly + (5-L-Glutamyl)-L-amino acid (R01262, EC 2.3.2.2). Catalysed by gamma-glutamyltranspeptidase / glutathione hydrolase: ggt.
* RX + Glutathione => R-S-Glutathione. RX + Glutathione <=> Halide + R-S-Glutathione (R03522, EC 2.5.1.18). Catalysed by glutathione S-transferase: GLA29479_1342, GLA29479_1729, GLA29479_1695, GLA29479_1785, gstA1 (GLA29479_1646), GLA29479_3090, GLA29479_3095, GLA29479_3160, GLA29479_3287, bphK (GLA29479_2556), GLA29479_2526, gst (GLA29479_3349).
* R-S-Glutathione => R-S-Cysteinylglycine + L-Glutamate. R-S-Glutathione + H2O <=> R-S-Cysteinylglycine + L-Glutamate (R03916, EC 2.3.2.2). Catalysed by gamma-glutamyltranspeptidase / glutathione hydrolase: ggt.
* R-S-Cysteinylglycine => S-Substituted L-cysteine + Glycine. R-S-Cysteinylglycine + H2O <=> S-Substituted L-cysteine + Glycine (R04951, EC 3.4.11.1, 3.4.11.2). Catalysed by leucyl aminopeptidase: GLA29479_3045, pepA; aminopeptidase N: GLA29479_936.
* Glutathione => Glutathione disulfide. 2 Glutathione + ROOH <=> Glutathione disulfide + H2O + ROH (R12578, EC 1.11.1.27). Catalysed by glutaredoxin/glutathione-dependent peroxiredoxin: GLA29479_1163.
* NADP+ => NADPH. Isocitrate + NADP+ <=> 2-Oxoglutarate + CO2 + NADPH + H+ (R00267, EC 1.1.1.42). Catalysed by isocitrate dehydrogenase: icd (GLA29479_285).
* NADP+ => NADPH. 6-Phospho-D-gluconate + NADP+ <=> D-Ribulose 5-phosphate + CO2 + NADPH + H+ (R01528, EC 1.1.1.44). Catalysed by 6-phosphogluconate dehydrogenase: gnd (GLA29479_3118).
* NADP+ => NADPH. beta-D-Glucose 6-phosphate + NADP+ <=> D-Glucono-1,5-lactone 6-phosphate + NADPH + H+ (R02736, EC 1.1.1.363, 1.1.1.49). Catalysed by glucose-6-phosphate 1-dehydrogenase: zwf (GLA29479_488), zwf (GLA29479_1195).
* Putrescine => Spermidine. S-Adenosylmethioninamine + Putrescine <=> 5'-Methylthioadenosine + Spermidine (R01920, EC 2.5.1.16). Catalysed by spermidine synthase: speE (GLA29479_4440).
* Cadaverine => Aminopropylcadaverine. S-Adenosylmethioninamine + Cadaverine <=> 5'-Methylthioadenosine + Aminopropylcadaverine (R08359, EC 2.5.1.16). Catalysed by spermidine synthase: speE.

## Modules complete in this genome
* Glutathione biosynthesis, glutamate => glutathione (M00118)
